Menaquinone biosynthesis in Photobacterium aphoticum

Class: Quinol/quinone metabolism. Proteins placed by automatic annotation (unreviewed entries).

Sub-pathway: menaquinol from 1,4-dihydroxy-2-naphthoate
Step 1 of 2: 1,4-dihydroxy-2-naphthoate polyprenyltransferase (EC 2.5.1.74). Genes: menA (ABT58_16300, A0A0J1JDD2)
  an all-trans-polyprenyl diphosphate + 1,4-dihydroxy-2-naphthoate + H(+) = a 2-demethylmenaquinol + CO2 + diphosphate [RHEA:26478]
Step 2 of 2: demethylmenaquinone methyltransferase (EC 2.1.1.163); 2-methoxy-6-polyprenyl-1,4-benzoquinol methylase (EC 2.1.1.201). Genes: ubiE (ABT58_07070, A0A090QR23)
  a 2-demethylmenaquinol + S-adenosyl-L-methionine = a menaquinol + S-adenosyl-L-homocysteine + H(+) [RHEA:42640]
  a 2-methoxy-6-(all-trans-polyprenyl)benzene-1,4-diol + S-adenosyl-L-methionine = a 5-methoxy-2-methyl-3-(all-trans-polyprenyl)benzene-1,4-diol + S-adenosyl-L-homocysteine + H(+) [RHEA:28286]

Not placed at a step:
Member: o-succinylbenzoate synthase (EC 4.2.1.113). Genes: menC (ABT58_17330, A0A0J1GIL3)
  (1R,6R)-6-hydroxy-2-succinyl-cyclohexa-2,4-diene-1-carboxylate = 2-succinylbenzoate + H2O [RHEA:10196]
Member: isochorismate synthase (EC 5.4.4.2). Genes: menF (ABT58_17315, A0A0J1GI60)
  chorismate = isochorismate [RHEA:18985]
Member: 2-succinyl-5-enolpyruvyl-6-hydroxy-3-cyclohexene-1-carboxylic-acid synthase (EC 2.2.1.9). Genes: menD (ABT58_17320, A0A0J1GIS1)
  isochorismate + 2-oxoglutarate + H(+) = 5-enolpyruvoyl-6-hydroxy-2-succinyl-cyclohex-3-ene-1-carboxylate + CO2 [RHEA:25593]
Member: 2-succinyl-6-hydroxy-2,4-cyclohexadiene-1-carboxylate synthase (EC 4.2.99.20). Genes: menH (ABT58_17325, A0A0J1GI71)
  5-enolpyruvoyl-6-hydroxy-2-succinyl-cyclohex-3-ene-1-carboxylate = (1R,6R)-6-hydroxy-2-succinyl-cyclohexa-2,4-diene-1-carboxylate + pyruvate [RHEA:25597]
Member: 1,4-dihydroxy-2-naphthoyl-CoA synthase (EC 4.1.3.36). Genes: menB (ABT58_12370, A0A0J1GLF5)
  2-succinylbenzoyl-CoA + H(+) = 1,4-dihydroxy-2-naphthoyl-CoA + H2O [RHEA:26562]
